DNA replication in Thalassotalea algicola

Class: Genetic information processing. Proteins placed by automatic annotation (unreviewed entries).

Member: ribonucleoside-diphosphate reductase (EC 1.17.4.1). Genes: nrdA (HII17_07440, A0A7Y0LBI3)
  a 2'-deoxyribonucleoside 5'-diphosphate + [thioredoxin]-disulfide + H2O = a ribonucleoside 5'-diphosphate + [thioredoxin]-dithiol [RHEA:23252]
Other members. Genes: nrdB (HII17_07435, A0A7Y0LDY8)
